Folate transport and metabolism - Haloarcula taiwanensis
KEGG pathway hta04981
Organism: Haloarcula taiwanensis (Prokaryotes > Archaea > Methanobacteriota > Haloarcula)
Genes are placed on KEGG's reference pathway by orthology. The organism may not use every step.
Class: Organismal Systems > Digestive system

Genes
BVU17_03005: 5-formyltetrahydrofolate cyclo-ligase [K01934; EC 6.3.3.2]
BVU17_07275: dihydrofolate reductase [K00287; EC 1.5.1.3]
BVU17_16740: dihydrofolate reductase [K00287; EC 1.5.1.3]
BVU17_07860: serine hydroxymethyltransferase [K00600; EC 2.1.2.1]
